EMBL GEMs Nocardia miyunensis NBRC 108239: Glutamate metabolism
Organism: Nocardia miyunensis NBRC 108239
5 reactions and 10 genes.
The model file names no subsystems; reactions are grouped by the subsystem or pathway that their identifiers have in BiGG, VMH, KEGG or MetaCyc, so a group may be only a fragment of its pathway.

1. Glutamine synthetase (GLNS), EC 6.3.1.2
   ATP + L-Glutamate + Ammonium -> ADP + L-Glutamine + H+ + Phosphate  (cytosol)
   Genes: WP_084531579.1 or (WP_067675052.1 and WP_067682205.1 and WP_067682822.1 and WP_067683136.1)

2. Glutamate synthase (NADPH) (GLUSy), EC 1.4.1.13
   2-Oxoglutarate + L-Glutamine + H+ + NADPH -> 2 L-Glutamate + NADP+  (cytosol)
   Genes: WP_067663548.1 and WP_067663551.1

3. Glutamate Decarboxylase (GLUDC), EC 4.1.1.15
   L-Glutamate + H+ -> 4-Aminobutanoate + CO2  (cytosol)
   Genes: WP_067670174.1 or WP_084531709.1

4. Glutamate dehydrogenase  NAD (GLUDxi), EC 1.4.1.4
   L-Glutamate + H2O + NAD+ -> 2-Oxoglutarate + H+ + NADH + Ammonium  (cytosol)
   Genes: WP_084530606.1

5. Glutamate dehydrogenase (NADP) (GLUDy), EC 1.4.1.4
   L-Glutamate + H2O + NADP+ <-> 2-Oxoglutarate + H+ + NADPH + Ammonium  (cytosol)
   Genes: WP_084530606.1

Genes: WP_084531579.1, WP_067675052.1, WP_067682205.1, WP_067682822.1, WP_067683136.1, WP_067670174.1, WP_084531709.1, WP_084530606.1, WP_067663548.1, WP_067663551.1